EMBL GEMs Mycobacterium thermoresistibile ATCC 19527, a genome-scale metabolic model of Mycobacterium thermoresistibile ATCC 19527: subsystems with one or two reactions
The model file names no subsystems; reactions are grouped by the subsystem or pathway that their identifiers have in BiGG, VMH, KEGG or MetaCyc, so a group may be only a fragment of its pathway.

PHAs Metabolism
1. 3 Hydroxyacyl ACPCoA Transacylase
   (R)-3-Hydroxytetradecanoyl-[acyl-carrier protein] + CoA <=> Acyl carrier protein + (R)-3-hydroxytetradecanoyl-coa  (cytosol)
2. 3R  3 Hydroxyacyl CoANADP oxidoreductase, EC 1.1.1.36
   3-Oxotetradecanoyl-CoA + H+ + NADPH <=> NADP+ + (R)-3-hydroxytetradecanoyl-coa  (cytosol)
   Genes: WP_040547390.1

Benzoate degradation
1. 3-oxoadipyl-CoA thiolase, EC 2.3.1.174
   CoA + 3-Oxoadipyl-CoA => Acetyl-CoA + Succinyl-CoA  (cytosol)
   Genes: WP_003924038.1 or WP_003927278.1

Urea cycle and metabolism of amino groups
1. 4-Aminobutyraldehyde:NAD+ oxidoreductase, EC 1.2.1.3
   4-Aminobutanal + H2O + NADP+ => 4-Aminobutanoate + 2 H+ + NADPH  (cytosol)
   Genes: WP_003926594.1

Aminosugars metabolism
1. Phosphoacetylglucosamine mutase, EC 5.4.2.3
   N-Acetyl-D-glucosamine 6-phosphate <=> N-Acetyl-D-glucosamine 1-phosphate  (cytosol)
   Genes: WP_003928035.1

Nucleotides and nucleic acids
1. Deoxycytidine kinase, EC 2.7.1.145, 2.7.1.213, 2.7.1.74
   ATP + Deoxycytidine => ADP + DCMP + H+  (cytosol)

Purine synthesis
1. Adenosine kinase
   Adenosine + GTP => AMP + GDP + H+  (cytosol)
   Genes: WP_003924704.1
2. Adenosine kinase
   Adenosine + DGTP => AMP + DGDP + H+  (cytosol)
   Genes: WP_003924704.1

Transport of unknown mechanism
1. Acetamide transport, extracellular
   Acetamide [extracellular space] <=> Acetamide [cytosol]

Thiamine metabolism
1. 4 amino 5 hydroxymethyl 2 methylpyrimidine synthetase
   5-amino-1-(5-phospho-D-ribosyl)imidazole + 2 H+ => 4-Amino-5-hydroxymethyl-2-methylpyrimidine + Glycolaldehyde + Phosphate  (cytosol)
   Genes: WP_085975170.1

IMP Biosynthesis
1. Phosphoribosylaminoimidazole carboxylase, EC 4.1.1.21
   5-amino-1-(5-phospho-D-ribosyl)imidazole + CO2 <=> 5-amino-1-(5-phospho-D-ribosyl)imidazole-4-carboxylate + H+  (cytosol)
   Genes: (WP_003927991.1 and WP_081475617.1) or (WP_040548713.1 and WP_081475617.1)

Amino Acid Metabolism
1. L-alanine dehydrogenase, EC 1.4.1.1
   L-Alanine + H2O + NAD+ => H+ + NADH + Ammonium + Pyruvate  (cytosol)
   Genes: WP_003924355.1
2. Ornithine transacetylase, EC 2.3.1.35
   N2-Acetyl-L-ornithine + L-Glutamate <=> N-Acetyl-L-glutamate + Ornithine  (cytosol)
   Genes: WP_003923607.1 or WP_003923813.1

Other Amino Acid Metabolism
1. Amidase, EC 3.5.1.4
   H2O + Acetamide => Acetate + Ammonium  (cytosol)
   Genes: WP_003926845.1
2. Choline dehydrogenase, EC 1.1.1.1
   Choline + NAD+ => Betaine aldehyde + H+ + NADH  (cytosol)
   Genes: WP_003924172.1 or WP_003925946.1

Ubiquinone Biosynthesis
1. S-adenosylmethione:2-demthylmenaquinone methyltransferase (menaquinone 8)
   2-Demethylmenaquinone 8 + S-Adenosyl-L-methionine + H+ => S-Adenosyl-L-homocysteine + Menaquinol 8  (cytosol)
   Genes: WP_003926469.1

Starch metabolism
1. Amylose hydrolysis by alpha-1,4-amylase
   199 H2O + Amylose (n=300 repeat units, alpha-1,4-glc) => 100 D-Glucose + 100 Maltose  (extracellular space)
   Genes: WP_003926071.1

Glycine, serine and threonine metabolism
1. Betaine-aldehyde dehydrogenase, EC 1.2.1.8
   Betaine aldehyde + H2O + NAD+ => Glycine betaine + 2 H+ + NADH  (cytosol)
   Genes: WP_003926401.1 or WP_003926413.1 or WP_003926971.1
2. Glycine-cleavage complex, EC 1.4.4.2
   Glycine + H+ + Lipoylprotein => CO2 + S Aminomethyldihydrolipoylprotein  (cytosol)
   Genes: WP_003927472.1

Alternate Carbon and Nitrogen source, Amines and Polyamines Metabolism
1. Betaine-aldehyde dehydrogenase, EC 1.2.1.8
   Betaine aldehyde + H2O + NADP+ => Glycine betaine + 2 H+ + NADPH  (cytosol)
   Genes: WP_003926401.1 or WP_003926971.1
2. CHOLINE-SULFATASE-RXN, EC 3.1.6.6
   H2O + Choline sulfate => Choline + H+ + Sulfate  (cytosol)
   Genes: WP_085975131.1

Pyrimidine metabolism
1. DCTP deaminase, EC 3.5.4.13
   CTP + H+ + H2O => Ammonium + UTP  (cytosol)
   Genes: WP_003924865.1
2. Uridine kinase (ITP:Uridine), EC 2.7.1.48
   ITP + Uridine => H+ + IDP + UMP  (cytosol)

Secondary transporters
1. 2-dehydro-3-deoxy-D-gluconate transport via proton symport, reversible
   2-Dehydro-3-deoxy-D-gluconate [extracellular space] + H+ [extracellular space] <=> 2-Dehydro-3-deoxy-D-gluconate [cytosol] + H+ [cytosol]
2. D sorbitol transport in via proton symport
   H+ [extracellular space] + D-Sorbitol [extracellular space] => H+ [cytosol] + D-Sorbitol [cytosol]

Glycerolipid metabolism
1. Dihydroxyacetone kinase, EC 2.7.1.29
   ATP + Dihydroxyacetone => ADP + Dihydroxyacetone phosphate + H+  (cytosol)
   Genes: WP_040547194.1
2. D-Glyceraldehyde dehydrogenase, EC 1.2.1.3
   D-Glyceraldehyde + H2O + NAD+ => (R)-Glycerate + 2 H+ + NADH  (cytosol)
   Genes: WP_003926594.1 or WP_085975095.1

Folate biosynthesis
1. Dihydroneopterin aldolase
   Dihydroneopterin => Glycolaldehyde + 2 Amino 4 hydroxy 6 hydroxymethyl 7 8 dihydropteridine  (cytosol)

UTP/CTP de novo Synthesis
1. DHORD3, EC 1.3.3.1
   (S)-Dihydroorotate + Menaquinone 6 <=> Orotate + Menaquinol 6  (cytosol)
   Genes: WP_085975191.1

Riboflavin metabolism
1. GTP cyclohydrolase II
   GTP + 3 H2O => Formate + 2 H+ + Diphosphate + 2 5 Diamino 6 hydroxy 4 5 phosphoribosylamino pyrimidine  (cytosol)
   Genes: WP_003925426.1 or WP_003926963.1 or WP_081475625.1
2. Diaminohydroxyphosphoribosylaminopyrimidine deaminase
   H+ + H2O + 2 5 Diamino 6 hydroxy 4 5 phosphoribosylamino pyrimidine => 5-Amino-6-(5'-phosphoribosylamino)uracil + Ammonium  (cytosol)
   Genes: WP_003925432.1

Fatty acid synthesis
1. Fatty acid biosynthesis (n-C16:0)
   3 H+ + Malonyl-[acyl-carrier protein] + Myristoyl-ACP (n-C14:0ACP) + 2 NADPH => Acyl carrier protein + CO2 + H2O + 2 NADP+ + Palmitoyl-ACP (n-C16:0ACP)  (cytosol)

Methane metabolism
1. Formate dehydrogenase, EC 1.2.1.2
   Formate + NAD+ => CO2 + NADH  (cytosol)
   Genes: WP_003926017.1 and WP_003926018.1

Respiratory chain
1. FRDO, EC 1.18.1.2
   NADP+ + Reduced ferredoxin <=> H+ + NADPH + Oxidized ferredoxin  (cytosol)
   Genes: WP_003926926.1 and WP_040547342.1

Glycolysis
1. GADktpp, EC 1.1.99.3
   FAD [cytosol] + D-Gluconate [periplasm] <=> FADH2 [cytosol] + 2-Dehydro-D-gluconate [periplasm]

One carbon pool by folate
1. Glycine cleavage complex, EC 2.1.2.10
   5,6,7,8-Tetrahydrofolate + S Aminomethyldihydrolipoylprotein => 5,10-Methylenetetrahydrofolate + Ammonium + Dihydrolipolprotein  (cytosol)
   Genes: WP_040546385.1

Galactose metabolism
1. Beta-glucuronidase (tryptophanyl)
   H2O + Tryptophanyl-beta-D-glucuronide => D-Glucuronate + H+ + L-Tryptophan  (cytosol)
2. Glucuronosyltransferase (tryptophanyl)
   L-Tryptophan + UDP-D-glucuronate <=> UDP + Tryptophanyl-beta-D-glucuronide  (cytosol)

Glyoxylate and dicarboxylate metabolism
1. Glycolate oxidase, EC 1.1.3.15
   Glycolate + O2 => Glyoxylate + Hydrogen peroxide  (cytosol)
   Genes: WP_003923713.1 or WP_003924645.1
2. Glyoxylate oxidase
   Glyoxylate + H2O + NAD+ => 2 H+ + NADH + Oxalate  (cytosol)
   Genes: WP_003926594.1 or WP_085975095.1

Glycogen Metabolism
1. Glycogen hydrolysis by samylases
   1124 H2O + Glycogen (n=1500 repeat units) (glc alpha 1,4/6 glc) => 750 D-Glucose + 375 Maltose  (extracellular space)
   Genes: WP_003926071.1

Calvin cycle/Pentose phosphate pathway
1. Glyoxalase I; Ni-dependent, EC 4.4.1.5
   (R)-S-Lactoylglutathione <=> Reduced glutathione + Methylglyoxal  (cytosol)

Glutathione metabolism
1. Glutathione peridoxase, EC 1.11.1.9
   2 Reduced glutathione + Hydrogen peroxide => Oxidized glutathione + 2 H2O  (cytosol)
   Genes: WP_003926256.1
2. Glutathione hydralase (periplasmic), EC 3.4.19, 3.4.19.13
   Reduced glutathione + H2O => Cys-Gly + L-Glutamate  (cytosol)

Butanoate metabolism
1. HCO3 equilibration reaction, EC 4.2.1.1
   CO2 + H2O <=> H+ + Bicarbonate  (cytosol)
   Genes: WP_003925066.1 or WP_003927147.1 (can also be spontaneous)

Tyrosine metabolism
1. 2-hydroxyhepta-2,4-diene-1,7-dioate isomerase
   2-Hydroxyhepta-2-4-dienedioate <=> 2-Oxohept-3-ene-1,7-dioate  (cytosol)
   Genes: WP_003927750.1 or WP_003928085.1
2. 2-oxo-hept-3-ene-1,7-dioate hydratase, EC 4.2.1.-
   H2O + 2-Oxohept-3-ene-1,7-dioate => 2,4-Dihydroxyhept-2-enedioate  (cytosol)
   Genes: WP_003926345.1 or WP_050811993.1

Terpenoid backbone biosynthesis
1. Hydroxymethylglutaryl-CoA lyase, EC 4.1.3.4
   Hydroxymethylglutaryl CoA => Acetoacetate + Acetyl-CoA  (cytosol)
   Genes: WP_003927334.1

Channel-type facilitator
1. Potassium transport out via proton antiport
   Potassium [cytosol] + H+ [extracellular space] => H+ [cytosol] + Potassium [extracellular space]
   Genes: WP_003926619.1 or WP_003926620.1 or WP_003926621.1

Fructose and mannose metabolism
1. Mannose 1 phosphate guanylyltransferase, EC 2.7.7.13
   GTP + H+ + D-Mannose 1-phosphate => GDP-D-mannose + Diphosphate  (cytosol)
   Genes: WP_003927998.1
2. D sorbitol dehydrogenase  D fructose producing, EC 1.1.1.15
   NAD+ + D-Sorbitol => D-Fructose + H+ + NADH  (cytosol)
   Genes: WP_040547196.1

Inositol phosphate metabolism
1. Myo Inositol 1 phosphate synthase, EC 5.5.1.4
   D-Glucose 6-phosphate => 1D-myo-Inositol 1-phosphate  (cytosol)
   Genes: WP_003925602.1

1 2 Propanediol Catabolism
1. Methylmalonate-semialdehyde dehydrogenase (propanol), EC 1.2.1.87
   CoA + NAD+ + Propanal <=> H+ + NADH + Propanoyl-CoA  (cytosol)
   Genes: WP_003925923.1

Inositol Metabolism
1. Methylmalonate-semialdehyde dehydrogenase (malonic semialdehyde), EC 1.2.1.27
   CoA + Malonate semialdehyde + NAD+ => Acetyl-CoA + CO2 + NADH  (cytosol)
   Genes: WP_003925923.1

Sugar Metabolism
1. MOTS
   Maltoheptaose => Maltooligosyltrehalose  (cytosol)
   Genes: WP_003923494.1
2. MOTH
   H2O + Maltooligosyltrehalose => Maltopentaose + Trehalose  (cytosol)
   Genes: WP_003923493.1

Starch and sucrose metabolism
1. Maltose phosphorylase, EC 2.4.1.8
   Maltose + Phosphate => D-Glucose + Beta D Glucose 1 phosphate  (cytosol)
   Genes: WP_003924238.1

Wood Ljungadhl Pathway
1. 5,10-methylenetetrahydrofolate reductase (Ferredoxin) Electron bifurcating
   H+ + 5,10-Methylenetetrahydrofolate + 2 NADH + Ferredoxin (oxidized form 4:2) <=> 5-Methyltetrahydrofolate + 2 NAD+ + Ferredoxin (reduced form 4:2)  (cytosol)

Energy Metabolism
1. NADH dehydrogenase
   3 H+ [cytosol] + NADH [cytosol] + Ubiquinone [cytosol] => NAD+ [cytosol] + 2 H+ [extracellular space] + Ubiquinol [cytosol]
   Genes: WP_003927076.1
2. Succinate dehydrogenase cytochrome b
   FADH2 + Ubiquinone => FAD + Ubiquinol  (cytosol)
   Genes: WP_003928104.1

NAD Metabolism
1. Nicotinate-mononucleotide adenylyltransferase, EC 6.3.5.1
   ATP + Deamino-NAD+ + L-Glutamine + H2O => AMP + L-Glutamate + H+ + NAD+ + Diphosphate  (cytosol)
   Genes: WP_003926908.1
2. Nicotinamide ribonucleotide phosphohydrolase, EC 3.1.3.5
   H2O + NMN => Phosphate + N Ribosylnicotinamide C11H15N2O5  (cytosol)

Nicotinate and nicotinamide metabolism
1. NAPRTase, EC 2.4.2.11
   H+ + Nicotinate + 5-Phospho-alpha-D-ribose 1-diphosphate => Nicotinate D-ribonucleotide + Diphosphate  (cytosol)
   Genes: WP_003926076.1

Other
1. Ammomnium proton dissociation
   H+ + Ammonia <=> Ammonium  (cytosol)
   Genes: none (spontaneous)

Biomass and maintenance functions
1. Nucleoside-triphosphatase (ATP), EC 3.6.4.9
   ATP + H2O => ADP + H+ + Phosphate  (cytosol)
   Genes: WP_003926618.1 or WP_003927645.1 or WP_003927962.1
2. ATP maintenance requirement, EC 3.6.1.15, 3.6.1.3, 3.6.1.5
   ATP + H2O => ADP + H+ + Phosphate  (cytosol)
   Genes: none (spontaneous)

Nitrite metabolism
1. NTRARz
   Nitrate + Reduced thioredoxin => H2O + Nitrite + Oxidized thioredoxin  (cytosol)
   Genes: WP_003924567.1

Gluconeogenesis
1. Pyruvate dehydrogenase (lipoamide), EC 1.2.4.1
   H+ + Pyruvate + Lipoamide => CO2 + S-Acetyldihydrolipoamide  (cytosol)
   Genes: WP_003926585.1 or (WP_040547363.1 and WP_050812013.1)
2. Pyruvate dehydrogenase (dihydrolipoamide) reversible, EC 2.3.1.12
   CoA + S-Acetyldihydrolipoamide <=> Acetyl-CoA + Dihydrolipoamide  (cytosol)
   Genes: WP_003927006.1

Respiration
1. Polyphosphate kinase
   ATP + Diphosphate => ADP + Inorganic triphosphate  (cytosol)
   Genes: WP_003926577.1 or WP_081475601.1
2. Polyphosphate kinase
   ATP + Phosphate => ADP + Diphosphate  (cytosol)
   Genes: WP_003926577.1

CoA Biosynthesis
1. 4'-Phosphopantothenate:L-cysteine ligase, EC 6.3.2.5
   D-4'-Phosphopantothenate + ATP + L-Cysteine => N-((R)-4-Phosphopantothenoyl)-L-cysteine + AMP + H+ + Diphosphate  (cytosol)
   Genes: WP_003925440.1

Vitamin B6 metabolism
1. Pyridoxine oxidase, EC 1.4.3.5
   O2 + Pyridoxine => Hydrogen peroxide + Pyridoxal  (cytosol)
   Genes: WP_040547522.1

Pyridoxine Metabolism
1. Pyridoxal oxidase, EC 1.4.3.5
   2 Hydrogen peroxide + Pyridoxamine => 2 H2O + Ammonium + 0.5 O2 + Pyridoxal  (cytosol)
   Genes: WP_040547522.1

Nucleotides
1. Sulfate adenylyltransferase, EC 2.7.7.4
   ATP + H+ + Sulfate => Adenosine 5'-phosphosulfate + Diphosphate  (cytosol)
   Genes: WP_003924132.1 and WP_003924133.1

Cofactor Metabolism
1. SHCHCS
   Isochorismate + Succinic semialdehyde => 2-Succinyl-6-hydroxy-2,4-cyclohexadiene-1-carboxylate + Pyruvate  (cytosol)
   Genes: WP_085975136.1
2. SHCHF2
   Fe2+ + Sirohydrochlorin 2 => 2 H+ + Siroheme  (cytosol)
   Genes: WP_003927155.1

Alanine, aspartate and glutamate metabolism
1. Serine-pyruvate aminotransferase, EC 2.6.1.51
   Pyruvate + L-Serine <=> L-Alanine + Hydroxypyruvate  (cytosol)

Oxidoreduction of electron transfer metabolites
1. Succinyl-coA reductase (NADPH), EC 1.2.1.76
   H+ + NADPH + Succinyl-CoA <=> CoA + NADP+ + Succinic semialdehyde  (cytosol)
   Genes: WP_003925366.1

Cofactor and Prosthetic Group Metabolism
1. Hydrogen peroxide reductase (thioredoxin), EC 1.11.1.16
   Hydrogen peroxide + Reduced thioredoxin => 2 H2O + Oxidized thioredoxin  (cytosol)
   Genes: WP_003926256.1 or (WP_003923772.1 and WP_003927028.1) or (WP_003925628.1 and WP_003927028.1)

Amino acids and related molecules
1. Tryptophanase  L cysteine, EC 4.4.1.1, 4.4.1.28, 4.4.1.8
   L-Cysteine + H2O => H+ + Hydrogen sulfide + Ammonium + Pyruvate  (cytosol)
   Genes: WP_003927760.1

Tryptophan metabolism
1. Tryptophan transaminase, EC 2.6.1.27
   2-Oxoglutarate + L-Tryptophan <=> L-Glutamate + Indolepyruvate  (cytosol)
   Genes: WP_003924631.1 or WP_040546535.1

UREA CYCLE
1. Urease, EC 3.5.1.5
   2 H+ + H2O + Urea => CO2 + 2 Ammonium  (cytosol)
   Genes: WP_003927489.1 and WP_003927490.1 and WP_003927491.1

Aromatic Compounds Degradation, Toluene Pathway
1. Toluene monooxygenase  pWW0, EC 1.14.13, 1.14.13.
   H+ + NADH + O2 + Toluene => H2O + NAD+ + Benzyl alcohol  (cytosol)